LPS core biosynthesis in Ramlibacter agri

Class: Bacterial outer membrane biogenesis. Proteins placed by automatic annotation (unreviewed entries).

Member: lipid IVA 3-deoxy-D-manno-octulosonic acid transferase (EC 2.4.99.12). Genes: HHL11_14005 (A0A848H310)
  lipid IVA (E. coli) + CMP-3-deoxy-beta-D-manno-octulosonate = alpha-Kdo-(2->6)-lipid IVA (E. coli) + CMP + H(+) [RHEA:28066]
